Pathway: Aminobenzoate degradation - Streptomyces deccanensis
KEGG pathway sdec00627
Organism: Streptomyces deccanensis (Prokaryotes > Bacteria > Actinomycetota > Streptomyces)
Derived from the reference map by orthology, which does not show that the pathway is active here.
Class: Metabolism > Xenobiotics biodegradation and metabolism

## Reactions
- 2,3-Dihydroxybenzoate => Catechol. 2,3-Dihydroxybenzoate <=> Catechol + CO2 (R00821, EC 4.1.1.46). Catalysed by 2,3-dihydroxybenzoate decarboxylase: L3078_42025.
- Anthranilate => Anthraniloyl-CoA. ATP + Anthranilate + CoA <=> AMP + Diphosphate + Anthraniloyl-CoA (R00982, EC 6.2.1.32). Catalysed by 2-aminobenzoate-CoA ligase: L3078_34870.
- Anthraniloyl-CoA => 2-Amino-5-oxocyclohex-1-enecarbonyl-CoA. Anthraniloyl-CoA + Oxygen + 2 NADH + 2 H+ <=> 2-Amino-5-oxocyclohex-1-enecarbonyl-CoA + H2O + 2 NAD+ (R03998, EC 1.14.13.40). Catalysed by anthraniloyl-CoA monooxygenase: L3078_34840.
- Anthraniloyl-CoA => 2-Amino-5-oxocyclohex-1-enecarbonyl-CoA. Anthraniloyl-CoA + Oxygen + 2 NADPH + 2 H+ <=> 2-Amino-5-oxocyclohex-1-enecarbonyl-CoA + H2O + 2 NADP+ (R03999, EC 1.14.13.40). Catalysed by anthraniloyl-CoA monooxygenase: L3078_34840.
- Benzoyl phosphate => Benzoate. Benzoyl phosphate + H2O <=> Benzoate + Orthophosphate (R01421, EC 3.6.1.7). Catalysed by acylphosphatase: L3078_32415.
- 4-Hydroxy-3-methoxy-benzaldehyde => Vanillate. 4-Hydroxy-3-methoxy-benzaldehyde + NAD+ + H2O <=> Vanillate + NADH + H+ (R05699, EC 1.2.1.67). Catalysed by vanillin dehydrogenase: L3078_41400.
- Phenol => 4-Hydroxybenzoate. 4-Hydroxybenzoate <=> Phenol + CO2 (R01238, EC 4.1.1.61). Catalysed by flavin prenyltransferase: L3078_27365.
- Crotonoyl-CoA => (S)-3-Hydroxybutanoyl-CoA. (S)-3-Hydroxybutanoyl-CoA <=> Crotonoyl-CoA + H2O (R03026, EC 4.2.1.17). Catalysed by enoyl-CoA hydratase: L3078_31695.
- Benzonitrile => Benzoate. Benzonitrile + 2 H2O <=> Benzoate + Ammonia (R05591, EC 3.5.5.1). Catalysed by nitrilase: L3078_00960.
- Benzamide => Benzoate. Benzamide + H2O <=> Benzoate + Ammonia (R05590, EC 3.5.1.4). Catalysed by amidase: L3078_39975, L3078_00510, L3078_03395, L3078_04970, L3078_27685.
